# Q9XFB2
Organism: Solanum lycopersicum

Ligands in cell-cell communication lists:
- K4BA79: listed by PlantPhoneDB; from orthologs